Pathway: Ribosome - Helicobacter winghamensis
KEGG pathway hwi03010
Organism: Helicobacter winghamensis (Prokaryotes > Bacteria > Campylobacterota > Helicobacter)
Projected from a reference pathway through KEGG orthologs, so not all of it need apply to this organism.
Class: Genetic Information Processing > Translation

Genes
A0Z60_08555: 50S ribosomal protein L1 [K02863]
rplK (A0Z60_00005): large subunit ribosomal protein L11 [K02867]
rplM (A0Z60_00820): large subunit ribosomal protein L13 [K02871]
rplN (A0Z60_07045): large subunit ribosomal protein L14 [K02874]
rplP (A0Z60_07060): large subunit ribosomal protein L16 [K02878]
rplQ (A0Z60_06960): large subunit ribosomal protein L17 [K02879]
rplS (A0Z60_00645): large subunit ribosomal protein L19 [K02884]
rplB (A0Z60_07080): large subunit ribosomal protein L2 [K02886]
rplT (A0Z60_02170): large subunit ribosomal protein L20 [K02887]
rplU (A0Z60_04775): large subunit ribosomal protein L21 [K02888]
rplV (A0Z60_07070): large subunit ribosomal protein L22 [K02890]
A0Z60_07040: 50S ribosomal protein L24 [K02895]
A0Z60_04395: 50S ribosomal protein L25/general stress protein Ctc [K02897]
rpmA (A0Z60_04770): large subunit ribosomal protein L27 [K02899]
rpmC (A0Z60_07055): large subunit ribosomal protein L29 [K02904]
A0Z60_07095: 50S ribosomal protein L3 [K02906]
rpmE (A0Z60_07190): large subunit ribosomal protein L31 [K02909]
rpmF (A0Z60_08260): large subunit ribosomal protein L32 [K02911]
rpmG (A0Z60_00025): large subunit ribosomal protein L33 [K02913]
rpmH (A0Z60_02245): large subunit ribosomal protein L34 [K02914]
rpmI (A0Z60_02165): large subunit ribosomal protein L35 [K02916]
rpmJ (A0Z60_06985): large subunit ribosomal protein L36 [K02919]
rplD (A0Z60_07090): large subunit ribosomal protein L4 [K02926]
rplE (A0Z60_07035): large subunit ribosomal protein L5 [K02931]
rplF (A0Z60_07020): large subunit ribosomal protein L6 [K02933]
rplL (A0Z60_08545): large subunit ribosomal protein L7/L12 [K02935]
A0Z60_05725: 50S ribosomal protein L9 [K02939]
rpsJ (A0Z60_07100): small subunit ribosomal protein S10 [K02946]
rpsK (A0Z60_06975): small subunit ribosomal protein S11 [K02948]
rpsM (A0Z60_06980): small subunit ribosomal protein S13 [K02952]
rpsO (A0Z60_00155): small subunit ribosomal protein S15 [K02956]
rpsP (A0Z60_00665): small subunit ribosomal protein S16 [K02959]
rpsQ (A0Z60_07050): small subunit ribosomal protein S17 [K02961]
rpsR (A0Z60_01015): small subunit ribosomal protein S18 [K02963]
rpsS (A0Z60_07075): small subunit ribosomal protein S19 [K02965]
rpsB (A0Z60_00930): small subunit ribosomal protein S2 [K02967]
rpsT (A0Z60_08125): small subunit ribosomal protein S20 [K02968]
A0Z60_03740: 30S ribosomal protein S21 [K02970]
rpsC (A0Z60_07065): small subunit ribosomal protein S3 [K02982]
rpsD (A0Z60_06970): small subunit ribosomal protein S4 [K02986]
rpsE (A0Z60_07010): small subunit ribosomal protein S5 [K02988]
rpsG (A0Z60_08530): small subunit ribosomal protein S7 [K02992]
rpsH (A0Z60_07025): small subunit ribosomal protein S8 [K02994]
rpsI (A0Z60_00825): small subunit ribosomal protein S9 [K02996]
